Organism: Candidatus Acidiferrum panamense. Proteins placed by automatic annotation (unreviewed entries).

Sub-pathway: L-valine from pyruvate
Step 1 of 4: acetolactate synthase (EC 2.2.1.6). Genes: ilvN (HRJ53_00225, A0A7V8SV22), ilvB (HRJ53_26610, A0A7V8SZL2)
  2 pyruvate + H(+) = (2S)-2-acetolactate + CO2 [RHEA:25249]

Not placed at a step:
Other members. Genes: ilvC (HRJ53_00230, A0A7V8SUR3)

Pathway: L-valine biosynthesis (amino-acid biosynthesis) in Candidatus Acidiferrum panamense.
